Organism: Mus musculus (translated from human by orthology)
Evidence: text mining, prediction, high-throughput screens or automatic expansion of pathway diagrams; not curated as such by hand

Text-mined or predicted regulation:
Ctcf (Transcriptional repressor CTCF) induces transcription of [this gene product] [ENCODE-distal, ExTRI, PAZAR, DoRothEA confidence D; PMID 18347100]
Nfat5 (Nuclear factor of activated T-cells 5) induces transcription of [this gene product] [ExTRI; PMID 19138132]
Sp1 induces transcription of [this gene product] [ENCODE-distal, ExTRI; PMID 19750005]
Transcription factors without a cited paper, each regulates transcription of [this gene product]: Batf, Bcl11a, Chd2, Ebf1, Ep300, Mef2a, Nfkb1, Pax5, Rad21, Smc3, Srf, Usf2, Yy1, Zeb1 [ENCODE-distal]; Foxa1 [PAZAR, DoRothEA confidence D]; Spi1 [ARACNe-GTEx, ENCODE-distal, PAZAR, DoRothEA confidence D]; Tbp [ENCODE-distal, ENCODE-proximal]

Target: H2-Aa
Identifier: P14436
Protein name: H-2 class II histocompatibility antigen, A-R alpha chain